Lipid metabolism > sphingolipid metabolism > ceramide biosynthesis > ketosphinganine reductase (TSC10)
Spirodela polyrhiza, MapMan bin assignment (MapMan store resource 545)

Identifier: 5.4.1.2
Parent bin: Lipid metabolism > sphingolipid metabolism > ceramide biosynthesis

Genes assigned to this bin (3):
- spipo30g0013900
- spipo30g0013800
- spipo15g0000500
